Threonine biosynthesis in Fibrella ES10-3-2-2

Genome GCF_002108455.1 (Bacteroidota); 3 of 3 orthologous groups present.

- ThrB, Homoserine kinase (COG0083; EC 2.7.1.39): A6C57_RS12975 (WP_085415111.1, 313 aa)
- SrkA, Homoserine kinase (COG2334; EC 2.7.1.39): A6C57_RS03270 (WP_085410730.1, 346 aa)
- ThrC, Threonine synthase (COG0498; EC 4.2.3.1): A6C57_RS07790 (WP_085411583.1, 434 aa)
